XMP biosynthesis via de novo pathway in Methanocaldococcus villosus KIN24-T80

Class: Purine metabolism. Proteins placed by automatic annotation (unreviewed entries).

Sub-pathway: XMP from IMP
Step 1 of 1: IMP dehydrogenase (EC 1.1.1.205). Genes: guaB (J422_00240, N6UWV8)
  IMP + NAD(+) + H2O = XMP + NADH + H(+) [RHEA:11708]
